Gut microbiome atlas model msp_0862: Sphingolipid metabolism
Organism: unclassified Muribaculaceae (metagenomic species pangenome msp_0862)
4 reactions.
The model file names no subsystems; reactions are grouped by the subsystem or pathway that their identifiers have in BiGG, VMH, KEGG or MetaCyc, so a group may be only a fragment of its pathway.

- H2O + LacCer → beta D-Galactose + Glucocerebroside in the cytosol. beta-D-Galactosyl-1,4-beta-D-glucosylceramide galactohydrolase (EC 3.2.1.23), no gene assigned.
- H2O + GM4 → Neu5Ac + Cerebroside in the cytosol. Acylneuraminyl hydrolase (EC 3.2.1.18), no gene assigned.
- H2O + Sulfatide → Sulfate + H+ + Cerebroside in the cytosol. Sulfatide sulfohydrolase (EC 3.1.6.1, 3.1.6.8), no gene assigned.
- H2O + LacCer → Galactose + Glucocerebroside in the cytosol. beta-D-Galactosyl-1,4-beta-D-glucosylceramide galactohydrolase (EC 3.2.1.23), no gene assigned.